1737.6 (emmamglass/ProbioticsAndWomensHealth): Reactions with no subsystem
Organism: Paraclostridium tenue
80 reactions and 135 genes.
Identifiers like mzi:HWN40_08825 are KEGG genes, often of other species, which seem to stand in for this genome's matching genes.

1. Pled, EC 2.7.7.65
   2 GTP ⇌ 2 PPi + 2 H+ + cdiGMP  (cytosol)
   Genes: mzi:HWN40_08825 or aaqi:AAQM_1476 or mmaa:FR932_02945 or orm:HTY61_05640 or tjr:TherJR_1765 or asoc:CB4_03438 or arc:ABLL_1602 or psor:RSJ16_12410 or mfz:AOB57_012800 or mzi:HWN40_06070 or amr:AM1_C0365 or nam:NAMH_1049 or ddf:DEFDS_0225 or caby:Cabys_1654 or psuu:Psuf_074940 or cyl:AA637_12965 or sta:STHERM_c00770 or drm:Dred_1554 or ddf:DEFDS_0740 or weo:ASM33_00105 or pdc:CDIF630_00650 or pcm:AY601_2202 or cpaf:C6V80_04745 or nam:NAMH_0079 or kst:KSMBR1_1896

2. Phosphodiesterase (Misleading), EC 3.1.4.52
   H2O + cdiGMP ⇌ 5'-Phosphoguanylyl(3'->5')guanosine + H+  (cytosol)
   Genes: ksc:CD178_02739 or ecan:CWI88_16815 or jeu:BJP62_14205

3. 6-Phospho-Beta-D-Glucosyl-(1->4)-D-Glucose 6-Phosphoglucohydrolase, EC 3.2.1.86
   cellobiose 6-phoshate + H2O ⇌ beta-D-Glucose + beta-D-Glucose 6-phosphate  (cytosol)
   Genes: vao:FA707_00900 or psor:RSJ16_12120

4. Purine-Nucleoside:Phosphate Ribosyltransferase, EC 2.4.2.1
   Purine + Ribose 1-phosphate → Nebularine + Phosphate  (cytosol)
   Genes: psor:RSJ16_14450 or psor:RSJ16_10535 or psor:RSJ16_04505

5. N-Acetylmuramoyl-Ala amidohydrolase, EC 3.5.1.28
   N-Acetylmuramoyl-Ala + H2O ⇌ N-Acetyl-D-muramoate + L-Alanine  (cytosol)
   Genes: psor:RSJ16_15305 or psor:RSJ16_17185 or cbol:CGC65_22710 or psor:RSJ16_15230 or psor:RSJ16_06210 or aun:AWM73_00700 or cno:NT01CX_2157 or roc:HF520_02550 or tjr:TherJR_2572 or aso:SFBmNL_00249 or psor:RSJ16_05250 or psor:RSJ16_07710 or psor:RSJ16_05630 or bwd:CT694_28160 or psor:RSJ16_08700 or thep:DYI95_010535 or dmi:Desmer_3131 or psor:RSJ16_00965 or psor:RSJ16_15555 or ccoh:SAMEA4530647_1693 or roc:HF520_09045 or cpo:COPRO5265_1143 or ssa:SSA_0257

6. Protein biosynthesis
   0.5 L-Leucine + 0.5 L-Valine + 0.5 L-Alanine + 0.25 L-Arginine + 0.5 L-Asparagine + 0.5 L-Aspartate + 0.05 L-Cysteine + 0.25 L-Glutamine + 0.5 L-Glutamate + 0.5 Glycine + 0.05 L-Histidine + 0.5 L-Isoleucine + 0.5 L-Lysine + 0.25 L-Methionine + 0.5 L-Phenylalanine + 0.25 L-Proline + 0.5 L-Serine + 0.5 L-Threonine + 0.05 L-Tryptophan + 0.25 L-Tyrosine + H2O + 20 ATP → Protein biosynthesis + 20 ADP + 20 Phosphate  (cytosol)

7. Biomass Reaction
   0.4 Protein biosynthesis + 0.15 RNA transcription + 0.05 DNA replication + 0.05 Lipid + 0.2 Cofactor Pool + 20 H2O + 20 ATP → Biomass + 20 ADP + 20 Phosphate  (cytosol)

8. NADH:(quinone-acceptor) oxidoreductase, EC 1.6.5.2
   Vitamin K + NADH + H+ ⇌ Reduced Vitamin K + NAD  (cytosol)
   Genes: dwd:DSCW_49790 or dat:HRM2_16600

9. 2-oxoglutarate synthase, EC 1.2.7.3
   Succinyl-CoA + CO2 + H+ + Reducedferredoxin ⇌ CoA + 2-Oxoglutarate + Oxidizedferredoxin  (cytosol)
   Genes: psor:RSJ16_10720 or psor:RSJ16_16895 or psor:RSJ16_16905 or tye:THEYE_A0984 or psor:RSJ16_10710 or psor:RSJ16_10725 or psor:RSJ16_10715 or psor:RSJ16_16900 or psor:RSJ16_16910

10. (FeFe)-hydrogenase, EC 1.12.7.2, 1.12.99.-
   2 H+ + 2 Reducedferredoxin ⇌ H2 + 2 Oxidizedferredoxin  (cytosol)
   Genes: asb:RATSFB_0771 or dwd:DSCW_39420 or pca:Pcar_2502

11. ATP:adenylylsulfate 3'-phosphotransferase, EC 2.7.1.25
   Adenylylselenate + ATP ⇌ 3'-Phosphoadenylylselenate + ADP + H+  (cytosol)
   Genes: dvn:HQ394_03370 or kna:B0W47_02390 or azz:DEW08_13305 or age:AA314_06455 or rpx:Rpdx1_0803 or fpla:A4U99_03100 or star:G3545_22785 or siw:GH266_22410

12. GDP-mannose:D-Glc-beta-(1->4)-Glc-alpha-1-diphospho-ditrans,octacis-undecaprenol 3-alpha-mannosyltransferase, EC 2.4.1.252
   D-Glc-beta-(1->4)-Glc-alpha-1-diphospho-ditrans,octacis-undecaprenol + GDP-mannose ⇌ GDP + D-Man-alpha-(1->3)-D-Glc-beta-(1->4)-D-Glc-alpha-1-diphospho-ditrans,octacis-undecaprenol  (cytosol)
   Genes: hmc:HYPMC_1765

13. [enzyme]-S-sulfanylcysteine:tRNA-uridine sulfurtransferase(ATP-hydrolysing), EC 2.8.1.4
   tRNA uridine + C15812 + ATP ⇌ tRNA containing s2U + C15811 + PPi + AMP  (cytosol)
   Genes: psor:RSJ16_04000 or rxy:Rxyl_1354

14. O3-Acetyl-L-serine acetate-lyase (adding hydrogen sulfide), EC 2.5.1.47, 2.5.1.49
   O-Acetyl-L-serine + H2S2O3 + trdrd ⇌ Acetate + H+ + Sulfite + L-Cysteine + trdox  (cytosol)
   Genes: psor:RSJ16_08060 or pfla:Pflav_073950

15. Hydrogen Sulfide Nadp Oxidoreductase
   3 H2O + NADP + H2S ⇌ NADPH + 5 H+ + Sulfite  (cytosol)
   Genes: psor:RSJ16_13100 or psor:RSJ16_13105 or psor:RSJ16_13110 or tsh:Tsac_1655

16. Histidinol dehydrogenase, EC 1.1.1.23
   H2O + 2 NAD + L-Histidinol ⇌ 2 NADH + 3 H+ + L-Histidine  (cytosol)
   Genes: bcv:Bcav_2396

17. dTDPglucose 4-epimerase, EC 5.1.3.2
   dTDPglucose ⇌ dTDP-galactose  (cytosol)
   Genes: psor:RSJ16_15325 or tho:SP60_02030

18. precorrin-6Y C5,15-methyltransferase (decarboxylating), EC 2.1.1.132
   Cobalt-precorrin 6B + 2 S-Adenosyl-L-methionine ⇌ Cobalt-precorrin 8 + CO2 + 2 S-Adenosyl-homocysteine + H+  (cytosol)
   Genes: mif:Metin_0155 or psor:RSJ16_16270 or psor:RSJ16_16265 or mfs:MFS40622_0928

19. Monocarboxylic acid amide amidohydrolase, EC 3.5.1.4
   Monocarboxylic acid amide + H2O ⇌ NH3 + Carboxylic acid  (cytosol)
   Genes: lagg:B0E33_10030 or vei:Veis_0353

20. CTP:tRNA cytidylyltransferase, EC 2.7.7.72
   tRNA with a 3' cytidine + CTP ⇌ tRNA with a 3' CC + PPi + H+  (cytosol)
   Genes: psor:RSJ16_14500 or dhd:Dhaf_2544 or ccoh:SAMEA4530647_1014

21. ATP:tRNA adenylyltransferase, EC 2.7.7.72
   tRNA with a 3' CC + ATP ⇌ tRNA with a 3' CCA end + PPi + H+  (cytosol)
   Genes: psor:RSJ16_14500 or dhd:Dhaf_2544 or ccoh:SAMEA4530647_1014

22. UDP-glucose:ditrans,octacis-undecaprenyl-phosphate glucose phosphotransferase, EC 2.7.8.31
   (2Z,6Z,10Z,14Z,18Z,22Z,26Z,30Z,34E,38E)-3,7,11,15,19,23,27,31,35,39,43-undecamethyltetratetraconta-2,6,10,14,18,22,26,30,34,38,42-undecaen-1-yl phosphate + UDP-glucose ⇌ alpha-D-Glucopyranosyl-diphospho-ditrans,octacis-undecaprenol + UMP  (cytosol)
   Genes: haer:DU502_05705 or hmu:Hmuk_1450

23. 3'(2'),5'-BISPHOSPHATE-NUCLEOTIDASE-RXN, EC 3.1.3.7
   Adenosine 3-5-bisphosphate + H2O → Phosphate + AMP  (cytosol)
   Genes: psor:RSJ16_04320 or kst:KSMBR1_2007 or dal:Dalk_2742 or salq:SYNTR_0622 or bip:Bint_1164

24. Glycodeoxycholate amidohydrolase, EC 3.5.1.24
   Glycodeoxycholate + H2O ⇌ Deoxycholate + Glycine  (cytosol)
   Genes: cbf:CLI_2250

25. Taurodeoxycholate amidohydrolase, EC 3.5.1.24
   Taurodeoxycholate + H2O ⇌ Taurine + Deoxycholate  (cytosol)
   Genes: cbf:CLI_2250

26. Udp Glucose Nad 6 Oxidoreductase
   H2O + NAD + UDP-glucose → UDPglucuronate + NADH + 4 H+  (cytosol)
   Genes: roc:HF520_10655 or lrm:LRC_01090

27. ATP:N-acetyl-D-glucosamine 1-phosphotransferase, EC 2.7.1.162
   ATP + N-Acetyl-beta-D-glucosamine ⇌ 2-acetamido-2-deoxy-1-O-phosphonato-alpha-D-glucopyranose + ADP + H+  (cytosol)
   Genes: mesp:C1M53_09995 or mbas:ALGA_0544

28. ATP:N-acetyl-D-hexosamine 1-phosphotransferase, EC 2.7.1.162
   N-Acetyl-D-hexosamine + ATP ⇌ 2-acetamido-2-deoxy-1-O-phosphonato-alpha-D-glucopyranose + ADP + H+  (cytosol)
   Genes: bgx:ESN35_08715

29. Methanol Hydrogen Peroxide Oxidoreductase, EC 1.11.1.21, 1.11.1.6, 1.11.1.7
   H2O2 + Methanol → Formaldehyde + 2 H2O  (cytosol)
   Genes: rsa:RSal33209_0845

30. 4-(phosphonooxy)threonine:NAD oxidoreductase, EC 1.1.1.262
   NAD + 4-(Phosphonooxy)-threonine → NADH + CO2 + 3-Amino-2-oxopropyl phosphate  (cytosol)
   Genes: rhj:HZY79_12550

31. Sterol Nadph Oxygen Oxidoreductase 14 Methyl Cleaving
   2 Obtusifoliol + 2 NADPH + 3 O2 → 2 delta8,14 -Sterol + 2 H2O + 2 NADP + 2 Formate + 4 H+  (cytosol)
   Genes: mmob:F6R98_20975

32. Lanosterol Nadph Oxygen Oxidoreductase 14 Methyl Cleaving
   2 Lanosterol + 2 NADPH + 3 O2 → 2 4,4-Dimethyl-5alpha-cholesta-8,14,24-trien-3beta-ol + 2 H2O + 2 NADP + 2 Formate + 4 H+  (cytosol)
   Genes: mmob:F6R98_20975

33. acetyl-CoA:corrinoid protein O-acetyltransferase, EC 2.3.1.169
   Acetyl-CoA + 2 H+ + Corrinoid ⇌ CoA + CO + Methylcorrinoid  (cytosol)
   Genes: psor:RSJ16_15710

34. methanethiol:[Co(I) corrinoid protein] Co-methyltransferase
   MTTL + Corrinoid ⇌ H2S + Methylcorrinoid  (cytosol)

35. Cytochrome C Oxidase, EC 1.7.2.1, 1.9.3.1
   4 Cytochrome c2+ + O2 + 4 H+ ⇌ 4 Cytochrome c3+ + 2 H2O  (cytosol)
   Genes: hhy:Halhy_4875

36. Cyanoglycoside glucohydrolase, EC 3.2.1.21
   Cyanoglycoside + H2O ⇌ Cyanohydrin + D-Glucose  (cytosol)
   Genes: noa:BKM31_32915 or now:GBF35_11770

37. B-Galactosidase, EC 3.2.1.108, 3.2.1.23
   D-Glucose + Galactose → LACT + H2O  (cytosol)
   Genes: psor:RSJ16_10275 or vhl:BME96_15610

38. 2-dehydro-L-idonate:NADP+ 5-oxidoreductase, EC 1.1.1.274
   2-Dehydro-D-galactonate + NADP ⇌ 2,5-diketo-D-gluconate + NADPH + H+  (cytosol)
   Genes: cjt:EG359_19780

39. Atp:L-Selenomethione S-Adenosyltransferase, EC 2.5.1.6
   H2O + ATP + Selenomethionine ⇌ Se-Adenosylselenomethionine + Phosphate + PPi + H+  (cytosol)
   Genes: psor:RSJ16_16840 or psor:RSJ16_04545

40. Dihydrolipoamide Dehydrogenase, EC 1.8.1.4
   Dihydrolipoamide + NAD ⇌ NADH + H+ + Lipoamide  (cytosol)
   Genes: psor:RSJ16_15735

41. 3-Methyl-2-Oxobutanoate:Lipoamide Oxidoreductase(Decarboxylating And Acceptor-2-Methylpropanoylating), EC 1.2.4.4
   3-Methyl-2-oxobutanoate + Lipoamide + H+ → S-(2-Methylpropionyl)-dihydrolipoamide + CO2  (cytosol)
   Genes: nba:CUN60_05185

42. 2-oxoisovalerate dehydrogenase, putative / 3-methyl-2-oxobutanoate dehydrogenase, putative / branched-chain alpha-keto acid dehydrogenase E1 alpha subunit, putative, EC 1.2.4.4
   2-Oxo-3-methylvalerate + H+ + Lipoamide ⇌ S-(2-Methylbutanoyl)-dihydrolipoamide + CO2  (cytosol)
   Genes: nba:CUN60_05185

43. tRNA-guanine:queuine tRNA-ribosyltransferase, EC 2.4.2.29
   Base Q + tRNA guanine ⇌ tRNA queuine + Guanine  (cytosol)
   Genes: psf:PSE_3210 or psor:RSJ16_15450

44. Cellobiose 2-epimerase, EC 5.1.3.11
   beta-Cellobiose ⇌ D-Glucosyl-D-mannose  (cytosol)
   Genes: ccb:Clocel_3198

45. 2-Propyn-1-al:NAD+ oxidoreductase, EC 1.2.1.3
   2-Propyn-1-al + H2O + NAD ⇌ Propynoate + NADH + 2 H+  (cytosol)
   Genes: psor:RSJ16_04475

46. 3alpha,7alpha-Dihydroxy-5beta-cholestan-26-al:NAD+ oxidoreductase, EC 1.2.1.3
   3alpha,7alpha-Dihydroxy-5beta-cholestan-26-al + H2O + NAD ⇌ 3alpha,7alpha-Dihydroxy-5beta-cholestanate + NADH + 2 H+  (cytosol)
   Genes: psor:RSJ16_04475

47. UDP-N-acetyl-D-glucosamine:protein-O-beta-N-acetyl-D-glucosaminyl transferase, EC 2.4.1.255
   [Protein]-L-serine + UDP-N-acetylglucosamine ⇌ [Protein]-3-O-(N-acetyl-D-glucosaminyl)-L-serine + UDP  (cytosol)
   Genes: cyc:PCC7424_2942

48. Diphthine:ammonia ligase (ADP-forming), EC 6.3.1.14, 6.3.2.22
   Diphthine + ATP + NH3 ⇌ Diphthamide + ADP + Phosphate + H+  (cytosol)
   Genes: psor:RSJ16_06885

49. CDP-Diacylglycerol pyrophostatase (n-C14:0), EC 3.6.1.26
   CDP-1,2-ditetradecanoylglycerol + H2O ⇌ 1,2-ditetradecanoyl-sn-glycerol 3-phosphate + CMP + H+  (cytosol)

50. diacylglycerol kinase (n-C14:0), EC 2.7.1.107
   1,2-Diacyl-sn-glycerol ditetradecanoyl + ATP ⇌ ADP + 1,2-ditetradecanoyl-sn-glycerol 3-phosphate  (cytosol)

51. 1-tetradecanoyl-sn-glycerol 3-phosphate O-acyltransferase (n-C14:0), EC 2.3.1.51
   1-tetradecanoyl-sn-glycerol 3-phosphate + H+ + Myristoyl-ACP ⇌ 1,2-ditetradecanoyl-sn-glycerol 3-phosphate + ACP  (cytosol)

52. glycerol-3-phosphate acyltransferase (C14:0), EC 2.3.1.15
   Glycerol-3-phosphate + Myristoyl-ACP ⇌ ACP + 1-tetradecanoyl-sn-glycerol 3-phosphate  (cytosol)

53. rxn40643_c, EC 1.14.14.47
   3 Reduced-flavodoxins + 4 O2 + 2 L-Arginine + 4 H+ ⇌ 2 NO + 3 Oxidized-flavodoxins + 4 H2O + 2 Citrulline  (cytosol)

54. Nitrite:Nitrite Oxidoreductase, EC 1.7.6.1
   3 Nitrite ⇌ Nitrate + H2O + H+ + 2 NO  (cytosol)

55. Cofactor Pool
   0.005 Na+ + 0.005 Ca2+ + 0.005 K+ + 0.005 BIOT + 0.005 PAN + 0.005 Pyridoxol + 0.005 Folate + 0.005 Nicotinamide + 0.005 ABEE + 0.005 Riboflavin + 0.005 Thiamin + 0.005 Co2+ + 0.005 Mn2+ + 0.005 Mg + 0.005 Fe2+ + 0.005 Cl- + 0.005 Acetyl-CoA + 0.0005 CoA + 0.0005 FAD + 0.005 NAD + 0.005 NADH + 0.005 NADP + 0.005 NADPH + 0.005 ATP + 0.005 ADP + 0.5 Phosphate + 0.005 PPi + 0.005 GTP + 0.005 GDP → Cofactor Pool  (cytosol)

56. Fatty acid oxidation (n-C16:0)
   7 NADH + PPi + AMP + 8 Acetyl-CoA + 8 H+ + 7 FADH2 → 7 H2O + ATP + 7 NAD + 8 CoA + 7 FAD + Palmitate  (cytosol)

57. Lysophospholipase L2 (2-acylglycerophosphotidate, n-C16:0), EC 3.1.1.5
   2-hexadecanoyl-sn-glycerol 3-phosphate + H2O ⇌ 2 H+ + Glycerol-3-phosphate + Palmitate  (cytosol)

58. Phosphatidylglycerol synthase (n-C16:0), EC 2.7.8.5
   CDP-1,2-dihexadecanoylglycerol + Glycerol-3-phosphate ⇌ Phosphatidylglycerophosphate dihexadecanoyl + CMP  (cytosol)

59. Lipid composition
   0.005 Diglucosyl-1,2 dipalmitoylglycerol + 0.005 Diglucosyl-1,2 dimyristoylglycerol + 0.005 Monoglucosyl-1,2 dipalmitoylglycerol + 0.005 Phosphatidylglycerophosphate ditetradecanoyl + 0.005 Phosphatidylglycerophosphate dihexadecanoyl + 0.005 Phosphatidylglycerol dioctadecanoyl + 0.005 Monoglucosyl-1,2 dimyristoylglycerol → Lipid  (cytosol)

60. Lysophospholipase L1 (2-acylglycerophosphotidate, n-C18:0) (periplasm), EC 3.1.1.5
   1-octadecanoyl-sn-glycerol 3-phosphate + H2O ⇌ ocdca + H+ + Glycerol-3-phosphate  (cytosol)

61. Phosphatidylglycerol synthase (n-C14:0), EC 2.7.8.5
   Glycerol-3-phosphate + CDP-1,2-ditetradecanoylglycerol ⇌ Phosphatidylglycerophosphate ditetradecanoyl + CMP  (cytosol)

62. Phospholipase A2 (phosphatidate, n-C18:0) (periplasm), EC 3.1.1.4
   H2O + 1,2-dioctadecanoyl-sn-glycerol 3-phosphate ⇌ 2 H+ + ocdca + 1-octadecanoyl-sn-glycerol 3-phosphate  (cytosol)

63. Phospholipase A1 (phosphatidate, n-C16:0) (periplasm), EC 3.1.1.32
   H2O + 1,2-dihexadecanoyl-sn-glycerol 3-phosphate ⇌ H+ + Palmitate + 2-hexadecanoyl-sn-glycerol 3-phosphate  (cytosol)

64. DNA replication
   dATP + 0.5 dCTP + TTP + 0.5 dGTP + 4 ATP + H2O → DNA replication + 4 ADP + 4 Phosphate + PPi  (cytosol)

65. myristoyl-UDP-glucosyltransferase (monoglucosyl)
   UDP-glucose + 1,2-Diacyl-sn-glycerol ditetradecanoyl ⇌ Monoglucosyl-1,2 dimyristoylglycerol + UDP  (cytosol)

66. myristoyl-UDP-glucosyltransferase (diglucosyl)
   UDP-glucose + Monoglucosyl-1,2 dimyristoylglycerol ⇌ UDP + Diglucosyl-1,2 dimyristoylglycerol  (cytosol)

67. palmitoyl-UDP-glucosyltransferase (monoglucosyl)
   1,2-Diacyl-sn-glycerol dihexadecanoyl + UDP-glucose ⇌ UDP + Monoglucosyl-1,2 dipalmitoylglycerol  (cytosol)

68. palmitoyl-UDP-glucosyltransferase (diglucosyl)
   UDP-glucose + Monoglucosyl-1,2 dipalmitoylglycerol ⇌ UDP + Diglucosyl-1,2 dipalmitoylglycerol  (cytosol)

69. protoporphyrinogen oxidase (anaerobic), EC 1.3.3.4
   3 Fumarate + ProtoporphyrinogenIX ⇌ 3 Succinate + Protoporphyrin  (cytosol)

70. Protoporphyrinogen oxidase, EC 1.3.3.4
   3 O2 + 6 H+ + ProtoporphyrinogenIX ⇌ 6 H2O + Protoporphyrin  (cytosol)

71. Sodium Pump, EC 3.6.3.9, 7.2.2.l
   2 K+ [extracellular] + H2O [extracellular] + ATP [cytosol] + 3 Na+ [extracellular] ⇌ ADP [cytosol] + Phosphate [cytosol] + H+ [cytosol] + 2 K+ [cytosol] + 3 Na+ [cytosol]

72. diacylglycerol kinase (n-C16:0), EC 2.7.1.107
   ATP + 1,2-Diacyl-sn-glycerol dihexadecanoyl ⇌ ADP + 1,2-dihexadecanoyl-sn-glycerol 3-phosphate  (cytosol)

73. CDP-diacylglycerol synthetase (n-C16:0), EC 2.7.7.41
   1,2-dihexadecanoyl-sn-glycerol 3-phosphate + CTP ⇌ PPi + H+ + CDP-1,2-dihexadecanoylglycerol  (cytosol)

74. Fatty acid oxidation (octadecanoate)
   8 NADH + PPi + AMP + 9 Acetyl-CoA + 9 H+ + 8 FADH2 → 8 H2O + ATP + 8 NAD + 9 CoA + 8 FAD + ocdca  (cytosol)

75. RNA transcription
   0.5 CTP + 0.5 UTP + 2 ATP + 0.5 GTP + H2O → RNA transcription + 2 ADP + 2 Phosphate + PPi  (cytosol)

76. Hydrogen selenide:NADP+ oxidoreductase, EC 1.8.1.2
   3 H2O + 3 NADPH + Selenide ⇌ 3 NADP + 10 H+ + Selenite  (cytosol)

77. Acetyl-Coa Carboxylase (Biotin-Dependent), EC 6.4.1.2
   Carboxybiotin-carboxyl-carrier protein + Acetyl-CoA ⇌ Holo-[carboxylase] + Malonyl-CoA  (cytosol)
   Genes: psor:RSJ16_09545 or psor:RSJ16_09550

78. biotin carboxylase, EC 6.3.4.14
   ATP + H2CO3 + Holo-[carboxylase] ⇌ ADP + Phosphate + H+ + Carboxybiotin-carboxyl-carrier protein  (cytosol)
   Genes: psor:RSJ16_09555

79. cardiolipin hydrolase (periplasm, n-C18:0)
   cardiolipin tetraoctadecanoyl + H2O ⇌ 1,2-dioctadecanoyl-sn-glycerol 3-phosphate + Phosphatidylglycerol dioctadecanoyl  (cytosol)

80. cardiolipin synthase (periplasmic, n-C18:0)
   2 Phosphatidylglycerol dioctadecanoyl ⇌ Glycerol + cardiolipin tetraoctadecanoyl  (cytosol)

Genes: mzi:HWN40_08825, aaqi:AAQM_1476, mmaa:FR932_02945, orm:HTY61_05640, tjr:TherJR_1765, asoc:CB4_03438, arc:ABLL_1602, psor:RSJ16_12410, mfz:AOB57_012800, mzi:HWN40_06070, amr:AM1_C0365, nam:NAMH_1049, ddf:DEFDS_0225, caby:Cabys_1654, psuu:Psuf_074940, cyl:AA637_12965, sta:STHERM_c00770, drm:Dred_1554, ddf:DEFDS_0740, weo:ASM33_00105, pdc:CDIF630_00650, pcm:AY601_2202, cpaf:C6V80_04745, nam:NAMH_0079, kst:KSMBR1_1896, ksc:CD178_02739, ecan:CWI88_16815, jeu:BJP62_14205, vao:FA707_00900, psor:RSJ16_12120, psor:RSJ16_14450, psor:RSJ16_10535, psor:RSJ16_04505, psor:RSJ16_15305, psor:RSJ16_17185, cbol:CGC65_22710, psor:RSJ16_15230, psor:RSJ16_06210, aun:AWM73_00700, cno:NT01CX_2157, roc:HF520_02550, tjr:TherJR_2572, aso:SFBmNL_00249, psor:RSJ16_05250, psor:RSJ16_07710, psor:RSJ16_05630, bwd:CT694_28160, psor:RSJ16_08700, thep:DYI95_010535, dmi:Desmer_3131, psor:RSJ16_00965, psor:RSJ16_15555, ccoh:SAMEA4530647_1693, roc:HF520_09045, cpo:COPRO5265_1143, ssa:SSA_0257, dwd:DSCW_49790, dat:HRM2_16600, psor:RSJ16_09545, psor:RSJ16_09550, psor:RSJ16_10720, psor:RSJ16_16895, psor:RSJ16_16905, tye:THEYE_A0984, psor:RSJ16_10710, psor:RSJ16_10725, psor:RSJ16_10715, psor:RSJ16_16900, psor:RSJ16_16910, dvn:HQ394_03370, kna:B0W47_02390, azz:DEW08_13305, age:AA314_06455, rpx:Rpdx1_0803, fpla:A4U99_03100, star:G3545_22785, siw:GH266_22410, asb:RATSFB_0771, dwd:DSCW_39420, pca:Pcar_2502, hmc:HYPMC_1765, psor:RSJ16_04000, rxy:Rxyl_1354, nba:CUN60_05185, psor:RSJ16_08060, pfla:Pflav_073950, psor:RSJ16_13100, psor:RSJ16_13105, psor:RSJ16_13110, tsh:Tsac_1655, bcv:Bcav_2396, psor:RSJ16_15325, tho:SP60_02030, mif:Metin_0155, psor:RSJ16_16270, psor:RSJ16_16265, mfs:MFS40622_0928, lagg:B0E33_10030, vei:Veis_0353, psor:RSJ16_14500, dhd:Dhaf_2544, ccoh:SAMEA4530647_1014, haer:DU502_05705, hmu:Hmuk_1450, psor:RSJ16_04320, kst:KSMBR1_2007, dal:Dalk_2742, salq:SYNTR_0622, bip:Bint_1164, cbf:CLI_2250, roc:HF520_10655, lrm:LRC_01090, psor:RSJ16_09555, mesp:C1M53_09995, mbas:ALGA_0544, rsa:RSal33209_0845, rhj:HZY79_12550, mmob:F6R98_20975, psor:RSJ16_10275, vhl:BME96_15610, psor:RSJ16_15710, hhy:Halhy_4875, noa:BKM31_32915, now:GBF35_11770, cjt:EG359_19780, psor:RSJ16_16840, psor:RSJ16_04545, psor:RSJ16_15735, psf:PSE_3210, psor:RSJ16_15450, ccb:Clocel_3198, psor:RSJ16_04475, cyc:PCC7424_2942, bgx:ESN35_08715, psor:RSJ16_06885